# Pentose and glucuronate interconversions - Varibaculum cambriense
KEGG pathway vcb00040
Organism: Varibaculum cambriense (Prokaryotes > Bacteria > Actinomycetota > Varibaculum)
Projected from a reference pathway through KEGG orthologs, so not all of it need apply to this organism.
Class: Metabolism > Carbohydrate metabolism

## Reactions
  D-Xylulose <=> D-Xylulose 5-phosphate. ATP + D-Xylulose <=> ADP + D-Xylulose 5-phosphate (R01639, EC 2.7.1.17). Catalysed by xylulokinase: CYK25_001150, CYK25_005855, xylB (CYK25_006685).
  D-Glucose 1-phosphate => UDP-glucose. UTP + D-Glucose 1-phosphate <=> Diphosphate + UDP-glucose (R00289, EC 2.7.7.9). Catalysed by UTP--glucose-1-phosphate uridylyltransferase: CYK25_004390.
  D-Ribulose 5-phosphate <=> D-Xylulose 5-phosphate (R01529, EC 5.1.3.1). Catalysed by ribulose-phosphate 3-epimerase: rpe (CYK25_004765).
  D-Ribulose <=> D-Ribulose 5-phosphate. ATP + D-Ribulose <=> ADP + D-Ribulose 5-phosphate (R01526, EC 2.7.1.16). Catalysed by L-ribulokinase: CYK25_004715.
  D-Ribulose 1-phosphate <=> Glycerone phosphate + Glycolaldehyde (R12696, EC 4.1.2.17). Catalysed by L-fuculose-phosphate aldolase: CYK25_005835.
  L-Ribulose <=> L-Ribulose 5-phosphate. ATP + L-Ribulose <=> ADP + L-Ribulose 5-phosphate (R02439, EC 2.7.1.16). Catalysed by L-ribulokinase: CYK25_004715.

## Compounds on the reference map, across all species
Pyruvate; 2-Oxoglutarate; UDP-glucose; D-Glucose 1-phosphate; Glycerone phosphate; Glycerol; UDP-glucuronate; D-Xylose; D-Glucuronate; D-Ribulose 5-phosphate; 2-Dehydro-3-deoxy-D-gluconate; D-Arabinose; D-Xylulose 5-phosphate; L-Arabinose; Glycolaldehyde; D-Ribulose; D-Xylulose; L-Xylulose; D-Galacturonate; Xylitol; 2,5-Dioxopentanoate; Pectate; Ribitol; D-Lyxose; D-Xylonate; L-Ribulose; D-Mannonate; L-Arabitol; D-Tagaturonate; 3-Dehydro-L-gulonate; Pectin; CDP-ribitol; L-Gulonate; D-Altronate; D-Fructuronate; D-Ribitol 5-phosphate; L-Ribulose 5-phosphate; L-Lyxose; D-Arabitol; D-Xylonolactone; Digalacturonate; L-Glyceraldehyde; D-Xylono-1,4-lactone; beta-D-Glucuronoside; L-Xylulose 5-phosphate; 2-Dehydro-3-deoxy-D-xylonate; 5-Dehydro-4-deoxy-D-glucuronate; (4S)-4,6-Dihydroxy-2,5-dioxohexanoate; (4R,5S)-4,5,6-Trihydroxy-2,3-dioxohexanoate; D-Glucuronate 1-phosphate; L-Xylonate; L-Lyxonate; 4-(4-Deoxy-alpha-D-gluc-4-enuronosyl)-D-galacturonate; L-Xylulose 1-phosphate; 3-Dehydro-L-gulonate 6-phosphate; L-Galactonate; 2-Dehydro-3-deoxy-L-galactonate; D-Ribulose 1-phosphate; 4-Deoxy-L-threo-hex-4-enopyranuronate

## Related pathways
  Glycolysis / Gluconeogenesis; Citrate cycle (TCA cycle); Pentose phosphate pathway; Galactose metabolism; Amino sugar and nucleotide sugar metabolism; Glycerolipid metabolism; Inositol phosphate metabolism; Riboflavin metabolism
